Pathway: Ascorbate and aldarate metabolism - Astyanax mexicanus (Mexican tetra)
KEGG pathway amex00053
Organism: Astyanax mexicanus (Mexican tetra) (Eukaryotes > Animals > Fishes > Characiformes)
Derived from the reference map by orthology, which does not show that the pathway is active here.
Class: Metabolism > Carbohydrate metabolism

Ascorbate biosynthesis, animals, glucose-1P => ascorbate (module M00129, partly present):
(1) D-Glucose 1-phosphate => UDP-glucose. UTP + D-Glucose 1-phosphate <=> Diphosphate + UDP-glucose (R00289, EC 2.7.7.9). Catalysed by UTP--glucose-1-phosphate uridylyltransferase: ugp2b (103033287), ugp2a (103047763).
(2) UDP-glucose => UDP-glucuronate. UDP-glucose + H2O + 2 NAD+ <=> UDP-glucuronate + 2 NADH + 2 H+ (R00286, EC 1.1.1.22). Catalysed by UDPglucose 6-dehydrogenase: ugdh (103044434).
(3) UDP-glucuronate <=> beta-D-Glucuronoside. UDP-glucuronate + ROH <=> UDP + beta-D-Glucuronoside (R01383, EC 2.4.1.17). Catalysed by glucuronosyltransferase: ugt5e1 (103022609), 103023155, 103026744, 103027829, ugt5d1 (103029275), 103037073, ugt5g1 (103038246), 103038480, 103038811, ugt5f1 (103042458), 103042764, 103043077, 103045960, ugt2a5 (107196805), 111188207, 125780384.
(4) beta-D-Glucuronoside => D-Glucuronate. H2O + beta-D-Glucuronoside <=> D-Glucuronate + Alcohol (R01478, EC 3.2.1.31). Catalysed by beta-glucuronidase: gusb (103037105); klotho: kl (103024324).
(5) D-Glucuronate <=> L-Gulonate. L-Gulonate + NADP+ <=> D-Glucuronate + NADPH + H+ (R01481, EC 1.1.1.2). Catalysed by alcohol dehydrogenase (NADP+): akr1a1b (103028964), akr1a1a (125786913).
(6) L-Gulonate <=> L-Gulono-1,4-lactone. L-Gulono-1,4-lactone + H2O <=> L-Gulonate (R02933, EC 3.1.1.17). Catalysed by gluconolactonase: rgn (103028139).
(7) L-Gulono-1,4-lactone => Ascorbate. Reaction R03184 then R00647 or R10053. No gene is listed for this step.

UDP-GlcA biosynthesis, myo-inositol => GlcA => UDP-GlcA (module M00994, partly present):
(1) myo-Inositol => D-Glucuronate. myo-Inositol + Oxygen <=> D-Glucuronate + H2O (R01184, EC 1.13.99.1). Catalysed by inositol oxygenase: miox (103025371).
(2) D-Glucuronate <=> D-Glucuronate 1-phosphate. ATP + D-Glucuronate <=> ADP + D-Glucuronate 1-phosphate (R01476, EC 2.7.1.43). Catalysed by glucuronokinase: gkup (103033739).
(3) D-Glucuronate 1-phosphate => UDP-glucuronate. Reaction R01381. No gene is listed for this step.

Further reactions:
* L-Galactose => L-Galactono-1,4-lactone. L-Galactose + NAD+ <=> L-Galactono-1,4-lactone + NADH + H+ (R07675, EC 1.1.1.122). Catalysed by D-threo-aldose 1-dehydrogenase: hsd17b14 (103039867).
* UDP-glucuronate => D-Glucuronate. UDP-glucuronate + H2O <=> UDP + D-Glucuronate (R08615, EC 2.4.1.17). Catalysed by glucuronosyltransferase: ugt5e1, 103023155, 103026744, 103027829, ugt5d1, 103037073, ugt5g1, 103038480, 103038811, ugt5f1, 103042764, 103043077, 103045960, ugt2a5, 111188207, 125780384.
* D-Glucuronolactone <=> D-Glucarate. D-Glucuronolactone + NAD+ + 2 H2O <=> D-Glucarate + NADH + H+ (R02957, EC 1.2.1.3). Catalysed by aldehyde dehydrogenase (NAD+): aldh3a2a (103026903), aldh3a1 (103027191), aldh16a1 (103029711), 103036383, aldh3a2b (103043579); aldehyde dehydrogenase family 9 member A1: aldh9a1b (103023076), aldh9a1a.1 (125806057); aldehyde dehydrogenase family 7 member A1: aldh7a1 (103034062).
* 2,5-Dioxopentanoate <=> 2-Oxoglutarate. 2,5-Dioxopentanoate + NADP+ + H2O <=> 2-Oxoglutarate + NADPH + H+ (R00264, EC 1.2.1.3). Catalysed by aldehyde dehydrogenase (NAD+): aldh3a2a, aldh3a1, aldh16a1, 103036383, aldh3a2b.
